# Valine, leucine and isoleucine degradation - Bizionia sp. M204
KEGG pathway bia00280
Organism: Bizionia sp. M204 (Prokaryotes > Bacteria > Bacteroidota > Bizionia)
The steps and any description are KEGG's general ones. This genome's genes are matched to them by orthology.
Class: Metabolism > Amino acid metabolism

Propanoyl-CoA metabolism, propanoyl-CoA => succinyl-CoA (module M00741, partly present)
(1) Propanoyl-CoA => (S)-Methylmalonyl-CoA. ATP + Propanoyl-CoA + HCO3- <=> ADP + Orthophosphate + (S)-Methylmalonyl-CoA (R01859, EC 6.4.1.3). Catalysed by propionyl-CoA carboxylase beta subunit: GMA17_03220.
(2) (S)-Methylmalonyl-CoA <=> (R)-Methylmalonyl-CoA. (R)-Methylmalonyl-CoA <=> (S)-Methylmalonyl-CoA (R02765, EC 5.1.99.1). Catalysed by methylmalonyl-CoA/ethylmalonyl-CoA epimerase: mce (GMA17_13140).
(3) (R)-Methylmalonyl-CoA <=> Succinyl-CoA (R00833, EC 5.4.99.2). Catalysed by methylmalonyl-CoA mutase: GMA17_07565, scpA (GMA17_07570).

Further reactions
* L-Leucine <=> 4-Methyl-2-oxopentanoate. L-Leucine + 2-Oxoglutarate <=> 4-Methyl-2-oxopentanoate + L-Glutamate (R01090, EC 2.6.1.42). Catalysed by branched-chain amino acid aminotransferase: GMA17_01670, GMA17_06435, GMA17_10870.
* 4-Methyl-2-oxopentanoate + Thiamin diphosphate => 3-Methyl-1-hydroxybutyl-ThPP. 4-Methyl-2-oxopentanoate + Thiamin diphosphate <=> 3-Methyl-1-hydroxybutyl-ThPP + CO2 (R07601, EC 1.2.4.4). Catalysed by 2-oxoisovalerate dehydrogenase E1 component: GMA17_04935, GMA17_09370.
* 3-Methyl-1-hydroxybutyl-ThPP + Enzyme N6-(lipoyl)lysine <=> [Dihydrolipoyllysine-residue (2-methylpropanoyl)transferase] S-(3-methylbutanoyl)dihydrolipoyllysine + Thiamin diphosphate (R07602, EC 1.2.4.4). Catalysed by 2-oxoisovalerate dehydrogenase E1 component: GMA17_04935, GMA17_09370.
* Enzyme N6-(dihydrolipoyl)lysine => Enzyme N6-(lipoyl)lysine. Enzyme N6-(dihydrolipoyl)lysine + NAD+ <=> Enzyme N6-(lipoyl)lysine + NADH + H+ (R07618, EC 1.8.1.4). Catalysed by dihydrolipoyl dehydrogenase: lpdA (GMA17_03425), lpdA (GMA17_05550).
* 3-Methylcrotonyl-CoA => 3-Methylglutaconyl-CoA. ATP + 3-Methylcrotonyl-CoA + HCO3- <=> ADP + Orthophosphate + 3-Methylglutaconyl-CoA (R04138, EC 6.4.1.4). Catalysed by 3-methylcrotonyl-CoA carboxylase beta subunit: GMA17_05295.
* (S)-3-Hydroxy-3-methylglutaryl-CoA => Acetoacetate. (S)-3-Hydroxy-3-methylglutaryl-CoA <=> Acetyl-CoA + Acetoacetate (R01360, EC 4.1.3.4). Catalysed by hydroxymethylglutaryl-CoA lyase: GMA17_07810.
* L-Leucine <=> 4-Methyl-2-oxopentanoate. L-Leucine + H2O + NAD+ <=> 4-Methyl-2-oxopentanoate + Ammonia + NADH + H+ (R01088, EC 1.4.1.9). Catalysed by leucine dehydrogenase: GMA17_07875.
* 3-Methyl-2-oxobutanoic acid + Thiamin diphosphate => 2-Methyl-1-hydroxypropyl-ThPP. 3-Methyl-2-oxobutanoic acid + Thiamin diphosphate <=> 2-Methyl-1-hydroxypropyl-ThPP + CO2 (R07599, EC 1.2.4.4). Catalysed by 2-oxoisovalerate dehydrogenase E1 component: GMA17_04935, GMA17_09370.
* 2-Methyl-1-hydroxypropyl-ThPP + Enzyme N6-(lipoyl)lysine <=> [Dihydrolipoyllysine-residue (2-methylpropanoyl)transferase] S-(2-methylpropanoyl)dihydrolipoyllysine + Thiamin diphosphate (R07600, EC 1.2.4.4). Catalysed by 2-oxoisovalerate dehydrogenase E1 component: GMA17_04935, GMA17_09370.
* (S)-3-Methyl-2-oxopentanoic acid + Thiamin diphosphate => 2-Methyl-1-hydroxybutyl-ThPP. (S)-3-Methyl-2-oxopentanoic acid + Thiamin diphosphate <=> 2-Methyl-1-hydroxybutyl-ThPP + CO2 (R07603, EC 1.2.4.4). Catalysed by 2-oxoisovalerate dehydrogenase E1 component: GMA17_04935, GMA17_09370.
* Enzyme N6-(lipoyl)lysine + 2-Methyl-1-hydroxybutyl-ThPP => [Dihydrolipoyllysine-residue (2-methylpropanoyl)transferase] S-(2-methylbutanoyl)dihydrolipoyllysine + Thiamin diphosphate. 2-Methyl-1-hydroxybutyl-ThPP + Enzyme N6-(lipoyl)lysine <=> [Dihydrolipoyllysine-residue (2-methylpropanoyl)transferase] S-(2-methylbutanoyl)dihydrolipoyllysine + Thiamin diphosphate (R07604, EC 1.2.4.4). Catalysed by 2-oxoisovalerate dehydrogenase E1 component: GMA17_04935, GMA17_09370.
* 2-Methylacetoacetyl-CoA => Propanoyl-CoA + Acetyl-CoA. Propanoyl-CoA + Acetyl-CoA <=> CoA + 2-Methylacetoacetyl-CoA (R00927, EC 2.3.1.16). Catalysed by acetyl-CoA acyltransferase: GMA17_07070.
* Acetyl-CoA <=> Acetoacetyl-CoA. 2 Acetyl-CoA <=> CoA + Acetoacetyl-CoA (R00238, EC 2.3.1.16, 2.3.1.9). Catalysed by acetyl-CoA C-acetyltransferase: GMA17_03885; acetyl-CoA acyltransferase: GMA17_07070.
* (S)-Methylmalonate semialdehyde => Methylmalonate. (S)-Methylmalonate semialdehyde + NAD+ + H2O <=> Methylmalonate + NADH + H+ (R03869, EC 1.2.1.3). Catalysed by aldehyde dehydrogenase (NAD+): GMA17_14790.
* Acetoacetate <=> Acetoacetyl-CoA. Succinyl-CoA + Acetoacetate <=> Succinate + Acetoacetyl-CoA (R00410, EC 2.8.3.5). Catalysed by 3-oxoacid CoA-transferase subunit A: GMA17_12440; 3-oxoacid CoA-transferase subunit B: GMA17_12430.
* L-Valine <=> 3-Methyl-2-oxobutanoic acid. L-Valine + 2-Oxoglutarate <=> 3-Methyl-2-oxobutanoic acid + L-Glutamate (R01214, EC 2.6.1.42). Catalysed by branched-chain amino acid aminotransferase: GMA17_01670, GMA17_06435, GMA17_10870.
* L-Valine <=> 3-Methyl-2-oxobutanoic acid. L-Valine + H2O + NAD+ <=> 3-Methyl-2-oxobutanoic acid + Ammonia + NADH + H+ (R01434, EC 1.4.1.9). Catalysed by leucine dehydrogenase: GMA17_07875.
* L-Isoleucine <=> (S)-3-Methyl-2-oxopentanoic acid. L-Isoleucine + 2-Oxoglutarate <=> (S)-3-Methyl-2-oxopentanoic acid + L-Glutamate (R02199, EC 2.6.1.42). Catalysed by branched-chain amino acid aminotransferase: GMA17_01670, GMA17_06435, GMA17_10870.
